DTTP biosynthesis in Mesorhizobium australicum

Class: Pyrimidine metabolism. Proteins placed by automatic annotation (unreviewed entries).

Member: thymidylate synthase (EC 2.1.1.45). Genes: thyA (SAMN02982922_3343, A0A1X7P5N3)
  dUMP + (6R)-5,10-methylene-5,6,7,8-tetrahydrofolate = 7,8-dihydrofolate + dTMP [RHEA:12104]
